One subsystem of EMBL GEMs Terriglobus roseus GAS232, a genome-scale metabolic model of Terriglobus roseus GAS232: 6 reactions and 5 genes.
The model file names no subsystems; reactions are grouped by the subsystem or pathway that their identifiers have in BiGG, VMH, KEGG or MetaCyc, so a group may be only a fragment of its pathway.

1. Lysine oxygenase, EC 1.13.12.2
   L-Lysine + O2 => CO2 + H+ + H2O + 5-Aminopentanamide  (cytosol)
   Genes: WP_083345638.1

2. APENTAMAH, EC 3.5.1.30
   H2O + 5-Aminopentanamide => 5-Aminopentanoate + Ammonia  (cytosol)

3. 5-aminopentanoate:2-oxoglutarate aminotransferase, EC 2.6.1.48
   2-Oxoglutarate + 5-Aminopentanoate <=> L-Glutamate + 5-Oxopentanoate  (cytosol)

4. Glutarate-semialdehyde:NAD+ oxidoreductase, EC 1.2.1.20
   H2O + NAD+ + 5-Oxopentanoate => 2 H+ + NADH + Glutarate  (cytosol)
   Genes: WP_047497695.1 or WP_083345198.1 or WP_083346034.1

5. Glutaryl-CoA synthetase, EC 6.2.1.6
   ATP + CoA + Glutarate => ADP + Phosphate + Glutaryl-CoA  (cytosol)
   Genes: WP_083343370.1

6. Glutaryl-CoA dehydrogenase (citosol), EC 1.3.99.7
   FAD + H+ + Glutaryl-CoA => Crotonoyl-CoA + CO2 + FADH2  (cytosol)

Subsystem: Lysine metabolism